Clusters of the STRING functional association network
Organism: Halanaerobium congolense
Each line gives the genes, then the name.

SES64747.1, SES68617.1, SES68644.1, SES68672.1, SES63261.1, SES63281.1, SES63297.1, SES63321.1, SES63446.1, SES63468.1, SES63490.1, SES63517.1, SES63534.1, SES63554.1, SET05274.1, SET30315.1, SET42502.1, SET49827.1, SET63718.1, SET69204.1, SET69228.1 -> Mixed, incl. Thioredoxin-like [2Fe-2S] ferredoxin, and Iron only hydrogenase large subunit, C-terminal domain
SES64747.1, SES68617.1, SES68644.1, SES68672.1, SES63468.1, SES63534.1, SES63554.1, SET05274.1, SET30315.1, SET49827.1, SET69204.1, SET69228.1 -> Mixed, incl. Respirasome, and Iron only hydrogenase large subunit, C-terminal domain
SES68617.1, SES68644.1, SES68672.1, SES63468.1, SES63534.1, SES63554.1, SET49827.1 -> Respirasome, and Iron hydrogenase small subunit
SES63297.1, SES63321.1, SES63446.1, SES63490.1, SES63517.1 -> Mixed, incl. Putative Fe-S cluster, and HPr(Ser) kinase/phosphorylase-like, N-terminal domain superfamily
SES67967.1, rnfB, rnfA, rnfE, rnfG, rnfD, rnfC, SET45916.1, SET45959.1, SET78969.1 -> Electron transport, and SPOR domain
rnfB, rnfE, rnfG, rnfD, rnfC -> Electron transport
SES64611.1, SES64081.1, SES72138.1, SES72212.1, SES71516.1, SET02054.1, SET02083.1, SET26281.1, SET23771.1, SET25603.1, SET25626.1, msrB, SET38684.1, SET52787.1, SET52950.1, SET58966.1, SET64472.1, SET68371.1, SET71450.1, SET73552.1, SET77644.1, SET77669.1, cysC, SET77443.1, SET77464.1, SET77489.1, SET77505.1, SET77513.1, SET77557.1, SET79683.1, thiI, SET80719.1 -> Mixed, incl. Sulfur metabolism, and Thioredoxin domain
SES64611.1, SES72138.1, SES72212.1, SES71516.1, SET38684.1, SET52787.1, SET52950.1, SET64472.1, SET77644.1, SET77669.1, cysC, SET77464.1, SET77489.1, SET77505.1, SET77513.1, SET77557.1, SET79683.1, thiI, SET80719.1 -> Mixed, incl. Sulfur metabolism, and Beta-eliminating lyase
SES64611.1, SES72138.1, SES72212.1, SET38684.1, SET52787.1, SET52950.1, SET64472.1, SET77513.1, SET79683.1, thiI, SET80719.1 -> Rhodanese Homology Domain, and Beta-eliminating lyase
SES64611.1, SES72138.1, SES72212.1, SET38684.1, SET52787.1 -> Rhodanese Homology Domain
SET52950.1, SET77513.1, SET79683.1, thiI, SET80719.1 -> Beta-eliminating lyase, and ThiS family
SET77644.1, SET77669.1, cysC, SET77464.1, SET77489.1, SET77505.1 -> Sulfate assimilation, and Heme
SES64081.1, SET02054.1, SET02083.1, SET26281.1, SET23771.1, SET25603.1, SET25626.1, msrB, SET58966.1, SET68371.1, SET71450.1, SET73552.1 -> Mixed, incl. Thioredoxin domain, and Alkyl hydroperoxide reductase activity
SET02054.1, SET26281.1, SET25603.1, SET25626.1, SET58966.1, SET71450.1 -> Redox-active center, and Thioredoxin-like fold
SES81627.1, metK, SET06020.1, asd, SET11584.1, SET11939.1, SET11964.1, thrB, SET29176.1, SET33291.1, metAA, SET36004.1, SET36025.1, SET36045.1, SET42458.1, SET42570.1, SET62133.1, ahcY, SET72778.1, SET72476.1, cysS, SET76405.1, dapA, dapB, SET76471.1, SET77476.1 -> Sulfur amino acid metabolic process, and Diaminopimelate metabolic process
metK, SET33291.1, metAA, SET36004.1, SET36025.1, SET36045.1, SET42458.1, SET42570.1, SET62133.1, ahcY, SET72778.1, cysS, SET77476.1 -> Sulfur amino acid metabolic process, and S-adenosylmethionine metabolic process
metK, SET36004.1, SET36025.1, SET36045.1, SET72778.1 -> Methionine synthase activity, and S-adenosylmethionine metabolic process
rplP, rpmC, rplN, rplX, rplE, rpsZ, rpsH, rplF, rplR, rplO, infA, rpsM, rplM, rplC, rplD, rplW, rplB, rpsS, rplV, rpsC, SET83957.1 -> rRNA-binding
SET06020.1, asd, SET11939.1, SET11964.1, thrB, SET29176.1 -> Threonine biosynthetic process
rplP, rpmC, rplN, rplX, rplE, rplF, rplR, rplO, rpsM, rplM, rplC, rplD, rplW, rplB, rplV -> rRNA-binding
rplP, rpmC, rplX, rplF, rplR, rplO, rplM, rplC, rplW, rplV -> Structural constituent of ribosome
proB, proA, proC, SES63799.1, SES63819.1, tsaD, SES63859.1, argH, argG, argD, argB, argC, SES84440.1, SES84459.1, trpD, trpC, trpF, trpB, trpA, SES81787.1, SES81919.1, hisZ, hisG, hisD, hisC, hisB, hisH, hisA, hisF, hisI, aroC, trpB-2, SET11614.1, aroE, aroK, SET19508.1, aroC-2, SET25717.1, hisC-2, aroA, SET25782.1, SET25802.1, pheA, SET29276.1, SET46926.1, SET46947.1, SET76487.1 -> Amino-acid biosynthesis, and tRNA threonylcarbamoyladenosine modification
SES84440.1, SES84459.1, trpD, trpC, trpF, trpB, trpA, SES81787.1, SES81919.1, hisZ, hisG, hisD, hisC, hisB, hisH, hisA, hisF, hisI, aroC, trpB-2, aroE, aroK, SET19508.1, aroC-2, SET25717.1, hisC-2, aroA, SET25782.1, SET25802.1, pheA -> Phenylalanine, tyrosine and tryptophan biosynthesis, and Histidine metabolic process
SES84440.1, SES84459.1, trpD, trpC, trpF, trpB, trpA, aroC, trpB-2, aroE, aroK, SET19508.1, aroC-2, SET25717.1, hisC-2, aroA, SET25782.1, SET25802.1, pheA -> Phenylalanine, tyrosine and tryptophan biosynthesis
aroC, aroE, aroK, SET19508.1, aroC-2, SET25717.1, hisC-2, aroA, SET25782.1, SET25802.1, pheA -> Phenylalanine, tyrosine and tryptophan biosynthesis
aroC, aroE, aroK, aroC-2, aroA -> Chorismate biosynthetic process
rplP, rplR, rplO, rplC, rplW -> Mixed, incl. Nucleotide-binding alpha-beta plait domain superfamily, and Large ribosomal subunit
SES84440.1, SES84459.1, trpD, trpC, trpF, trpB -> Tryptophan biosynthesis, and Peptidase C26
hisZ, hisG, hisD, hisH, hisA, hisF, hisI -> Histidine biosynthesis
proB, proA, proC, SES63799.1, SES63819.1, tsaD, SES63859.1, argH, argG, argD, argB, argC, SET11614.1, SET29276.1, SET46926.1, SET46947.1, SET76487.1 -> Glutamine family amino acid biosynthetic process, and tRNA threonylcarbamoyladenosine modification
argH, argG, argD, argB, argC, SET11614.1, SET29276.1, SET46926.1, SET46947.1, SET76487.1 -> Arginine biosynthesis, and Dipeptidase activity
argH, argG, argD, argB, argC -> Arginine biosynthesis
proB, proA, proC, SES63799.1, SES63819.1, tsaD, SES63859.1 -> Proline biosynthesis, and tRNA threonylcarbamoyladenosine modification
SES75535.1, SES77095.1, SES92706.1, SET05551.1, SET05585.1, SET05614.1, SET09241.1, SET33441.1, SET34003.1, SET38569.1, SET73668.1, SET86308.1 -> Mixed, incl. Nitroreductase-like, and FMN-binding split barrel
SES75535.1, SES77095.1, SES92706.1, SET33441.1, SET34003.1, SET38569.1, SET73668.1 -> Mixed, incl. Putative nitroreductase TM1586, and Lactoylglutathione lyase activity
SES98036.1, SES98071.1, SES98233.1, SES98261.1, SET29900.1, SET74894.1, SET77118.1, SET82840.1, SET82852.1, SET82868.1, SET82748.1, SET82767.1, SET82782.1, SET82822.1 -> Mixed, incl. Glycerol metabolic process, and CPE0013-like superfamily
SES98036.1, SES98071.1, SES98233.1, SES98261.1, SET82840.1, SET82852.1, SET82868.1, SET82822.1 -> CPE0013-like superfamily, and FAD binding domain
SET29900.1, SET77118.1, SET82748.1, SET82767.1, SET82782.1 -> Glycerol dehydrogenase, and Glycerone kinase activity
SES67379.1, SES67493.1, SES67519.1, SES67536.1, SES67558.1, SES67582.1, SES67645.1, SES67669.1, SES67692.1, SES67718.1, SES67747.1, SES67767.1, SES67781.1, SES67807.1, SES67930.1, SES68002.1, SES68030.1, SES68055.1, SES68085.1, SES68108.1, SES68135.1, SES68164.1, SES68189.1, SES68208.1, SES68235.1, SES68262.1, ackA, SES81012.1, ackA-2, SES94152.1, SET11401.1, SET29599.1, SET29666.1, SET29835.1, SET44845.1, SET47012.1, SET47031.1 -> Mixed, incl. Bacterial microcompartment, and Taurine and hypotaurine metabolism
SES67379.1, SES67493.1, SES67519.1, SES67536.1, SES67558.1, SES67582.1, SES67645.1, SES67669.1, SES67692.1, SES67718.1, SES67747.1, SES67767.1, SES67781.1, SES67807.1, SES67930.1, SES68002.1, SES68030.1, SES68085.1, SES68108.1, SES68135.1, SES68189.1, SES68208.1, SES68235.1, SES68262.1, SET44845.1 -> Mixed, incl. Bacterial microcompartment, and cob(I)yrinic acid a,c-diamide adenosyltransferase activity
